A KEGG organism pathway
Organism: Utexia brackfieldae (Prokaryotes > Bacteria > other Gammaproteobacteria > Utexia)
Genes are placed on KEGG's reference pathway by orthology. The organism may not use every step.
Only part of this genome's gene assignments is listed here.

Reaction sequence 1 (genes listed for only part of it)
(1) L-Aspartate => 4-Phospho-L-aspartate. ATP + L-Aspartate <=> ADP + 4-Phospho-L-aspartate (R00480, EC 2.7.2.4). Catalysed by aspartate kinase: lysC (RHO15_00085); bifunctional aspartokinase / homoserine dehydrogenase 1: thrA (RHO15_02895).
(2) 4-Phospho-L-aspartate => L-Aspartate 4-semialdehyde. L-Aspartate 4-semialdehyde + Orthophosphate + NADP+ <=> 4-Phospho-L-aspartate + NADPH + H+ (R02291, EC 1.2.1.11). Catalysed by aspartate-semialdehyde dehydrogenase: asd (RHO15_00745).
(3) L-Aspartate 4-semialdehyde <=> L-Homoserine. L-Homoserine + NAD+ <=> L-Aspartate 4-semialdehyde + NADH + H+ (R01773, EC 1.1.1.3). Catalysed by bifunctional aspartokinase / homoserine dehydrogenase 1: thrA. Alternatively: L-Homoserine + NADP+ <=> L-Aspartate 4-semialdehyde + NADPH + H+ (R01775, EC 1.1.1.3). Catalysed by bifunctional aspartokinase / homoserine dehydrogenase 1: thrA.
(4) L-Homoserine <=> O-Succinyl-L-homoserine. Succinyl-CoA + L-Homoserine <=> CoA + O-Succinyl-L-homoserine (R01777, EC 2.3.1.46). Catalysed by homoserine O-succinyltransferase/O-acetyltransferase: metA (RHO15_01270).
(5) O-Succinyl-L-homoserine => L-Cystathionine. O-Succinyl-L-homoserine + L-Cysteine <=> L-Cystathionine + Succinate (R03260, EC 2.5.1.48). Catalysed by cystathionine gamma-synthase: metB (RHO15_01910).
(6) From the product of step 3: L-Homoserine => O-Phospho-L-homoserine. ATP + L-Homoserine <=> ADP + O-Phospho-L-homoserine (R01771, EC 2.7.1.39). Catalysed by homoserine kinase: thrB (RHO15_02900).
(7) O-Phospho-L-homoserine => L-Cystathionine. Reaction R13363.
(8) L-Cystathionine => L-Homocysteine. L-Cystathionine + H2O <=> L-Homocysteine + Ammonia + Pyruvate (R01286, EC 4.4.1.13). Catalysed by cysteine-S-conjugate beta-lyase: metC (RHO15_01770).
(9) L-Homocysteine => L-Methionine. 5-Methyltetrahydrofolate + L-Homocysteine <=> Tetrahydrofolate + L-Methionine (R00946, EC 2.1.1.13). Catalysed by 5-methyltetrahydrofolate--homocysteine methyltransferase: metH (RHO15_00950). Alternatively: 5-Methyltetrahydropteroyltri-L-glutamate + L-Homocysteine <=> Tetrahydropteroyltri-L-glutamate + L-Methionine (R04405, EC 2.1.1.14). Catalysed by 5-methyltetrahydropteroyltriglutamate--homocysteine methyltransferase: metE (RHO15_00040).

Reaction sequence 2
(1) L-Serine <=> O-Acetyl-L-serine. L-Serine + Acetyl-CoA <=> O-Acetyl-L-serine + CoA (R00586, EC 2.3.1.30). Catalysed by serine O-acetyltransferase: cysE (RHO15_02190).
(2) O-Acetyl-L-serine + Hydrogen sulfide => L-Cysteine. O-Acetyl-L-serine + Hydrogen sulfide <=> L-Cysteine + Acetate (R00897, EC 2.5.1.47). Catalysed by cysteine synthase: cysK (RHO15_07430).

Reaction sequence 3 (genes listed for only part of it)
(1) L-Methionine => S-Adenosyl-L-methionine. Orthophosphate + Diphosphate + S-Adenosyl-L-methionine <=> ATP + L-Methionine + H2O (R00177, EC 2.5.1.6). Catalysed by S-adenosylmethionine synthetase: metK (RHO15_09900).
(2) S-Adenosyl-L-methionine => S-Adenosyl-L-homocysteine. S-Adenosyl-L-methionine + DNA cytosine <=> S-Adenosyl-L-homocysteine + 5-Methylcytosine in DNA (R04858, EC 2.1.1.37). Catalysed by DNA (cytosine-5)-methyltransferase 1: RHO15_04330.
(3) S-Adenosyl-L-homocysteine => L-Homocysteine. Reaction R00192.
(4) L-Serine + L-Homocysteine => L-Cystathionine. Reaction R01290.

Further reactions
- 5'-Methylthioadenosine => 5-Methylthio-D-ribose. 5'-Methylthioadenosine + H2O <=> Adenine + 5-Methylthio-D-ribose (R01401, EC 3.2.2.9). Catalysed by adenosylhomocysteine nucleosidase: mtnN (RHO15_08265).
- 5'-Methylthioadenosine => S-Methyl-5-thio-D-ribose 1-phosphate. 5'-Methylthioadenosine + Orthophosphate <=> Adenine + S-Methyl-5-thio-D-ribose 1-phosphate (R01402, EC 2.4.2.28). Catalysed by purine-nucleoside/S-methyl-5'-thioadenosine phosphorylase / adenosine deaminase: pgeF (RHO15_08650).
- S-Adenosyl-L-homocysteine => S-Ribosyl-L-homocysteine. S-Adenosyl-L-homocysteine + H2O <=> S-Ribosyl-L-homocysteine + Adenine (R00194, EC 3.2.2.9). Catalysed by adenosylhomocysteine nucleosidase: mtnN.
- L-Homoserine => O-Acetyl-L-homoserine. Acetyl-CoA + L-Homoserine <=> CoA + O-Acetyl-L-homoserine (R01776, EC 2.3.1.31). Catalysed by homoserine O-succinyltransferase/O-acetyltransferase: metA.
- O-Acetyl-L-homoserine => L-Homocysteine. O-Acetyl-L-homoserine + Thiosulfate + Thioredoxin + H+ <=> L-Homocysteine + Sulfite + Thioredoxin disulfide + Acetate (R02026). Catalysed by cystathionine gamma-synthase: metB.
- O-Acetyl-L-homoserine => L-Cystathionine. O-Acetyl-L-homoserine + L-Cysteine <=> L-Cystathionine + Acetate (R03217, EC 2.5.1.48). Catalysed by cystathionine gamma-synthase: metB.
- O-Succinyl-L-homoserine => 2-Oxobutanoate. O-Succinyl-L-homoserine + H2O <=> 2-Oxobutanoate + Succinate + Ammonia (R00999, EC 2.5.1.48). Catalysed by cystathionine gamma-synthase: metB.
- (S)-2-Aminobutanoate => gamma-L-Glutamyl-L-2-aminobutyrate. ATP + L-Glutamate + (S)-2-Aminobutanoate <=> ADP + Orthophosphate + gamma-L-Glutamyl-L-2-aminobutyrate (R10993, EC 6.3.2.2). Catalysed by glutamate---cysteine ligase: gshA (RHO15_08845).
- O-Succinyl-L-homoserine => L-Homocysteine. O-Succinyl-L-homoserine + Hydrogen sulfide <=> L-Homocysteine + Succinate (R01288, EC 2.5.1.48). Catalysed by cystathionine gamma-synthase: metB.
- L-Cysteine <=> Pyruvate. L-Cysteine + H2O <=> Hydrogen sulfide + Pyruvate + Ammonia (R00782, EC 4.4.1.13). Catalysed by cysteine-S-conjugate beta-lyase: metC.
- L-Cystine => Thiocysteine. L-Cystine + H2O <=> Pyruvate + Ammonia + Thiocysteine (R02408, EC 4.4.1.13). Catalysed by cysteine-S-conjugate beta-lyase: metC.
- O-Phospho-L-serine <=> 3-Phosphonooxypyruvate. O-Phospho-L-serine + 2-Oxoglutarate <=> 3-Phosphonooxypyruvate + L-Glutamate (R04173, EC 2.6.1.52). Catalysed by phosphoserine aminotransferase: serC (RHO15_05025).
- 3-Phosphonooxypyruvate <=> 3-Phospho-D-glycerate. 3-Phospho-D-glycerate + NAD+ <=> 3-Phosphonooxypyruvate + NADH + H+ (R01513, EC 1.1.1.95). Catalysed by D-3-phosphoglycerate dehydrogenase / 2-oxoglutarate reductase: serA (RHO15_01525).
- O-Phospho-L-serine => L-Cysteine. O-Phospho-L-serine + Hydrogen sulfide <=> L-Cysteine + Orthophosphate (R07274, EC 2.5.1.47). Catalysed by cysteine synthase: cysK.

This pathway is Cysteine and methionine metabolism - Utexia brackfieldae.
KEGG pathway ubr00270
Class: Metabolism > Amino acid metabolism

Cysteine and methionine are sulfur-containing amino acids. Cysteine is synthesized from serine through different pathways in different organism groups. In bacteria and plants, cysteine is converted from serine (via acetylserine) by transfer of hydrogen sulfide. In animals, methionine-derived homocysteine is used as sulfur source and its condensation product with serine (cystathionine) is converted to cysteine. Cysteine is metabolized to pyruvate in multiple routes. Methionine is an essential amino acid, which animals cannot synthesize. In bacteria and plants, methionine is synthesized from aspartate. S-Adenosylmethionine (SAM), synthesized from methionine and ATP, is a methyl group donor in many important transfer reactions including DNA methylation for regulation of gene expression. SAM may also be used to regenerate methionine in the methionine salvage pathway.

Modules complete in this genome
- Cysteine biosynthesis, serine => cysteine (M00021)
- Methionine biosynthesis, aspartate => homoserine => methionine (M00017)
